A KEGG organism pathway
Organism: Harmonia axyridis (harlequin ladybird) (Eukaryotes > Animals > Insects > Coleoptera)
The steps and any description are KEGG's general ones. This genome's genes are matched to them by orthology.
Only part of this genome's gene assignments is listed here.

## Reactions
* Succinate + Quinone => Fumarate + Hydroquinone. Quinone + Succinate <=> Hydroquinone + Fumarate (R02164, EC 1.3.5.1). Catalysed by succinate dehydrogenase (ubiquinone) flavoprotein subunit: SdhA (123682754); succinate dehydrogenase (ubiquinone) iron-sulfur subunit: SdhB (123680694); succinate dehydrogenase (ubiquinone) membrane anchor subunit: SdhD (123679166).
* Ubiquinone + NADH + H+ => Ubiquinol + NAD+. Ubiquinone + NADH + H+ + 4 H+ <=> Ubiquinol + NAD+ + 4 H+ (R11945, EC 7.1.1.2). Catalysed by NADH-ubiquinone oxidoreductase chain 6: 123672005; NADH dehydrogenase (ubiquinone) Fe-S protein 1: ND-75 (123682606); NADH dehydrogenase (ubiquinone) Fe-S protein 2: ND-49 (123676961); NADH dehydrogenase (ubiquinone) Fe-S protein 3: ND-30 (123672802); NADH dehydrogenase (ubiquinone) Fe-S protein 7: 123682476; NADH dehydrogenase (ubiquinone) Fe-S protein 8: ND-23 (123675144); NADH dehydrogenase (ubiquinone) flavoprotein 1: 123671349; NADH dehydrogenase (ubiquinone) flavoprotein 2: ND-24 (123673999).
* Ubiquinone + Succinate <=> Ubiquinol + Fumarate (R13223, EC 1.3.5.1). Catalysed by succinate dehydrogenase (ubiquinone) flavoprotein subunit: SdhA; succinate dehydrogenase (ubiquinone) iron-sulfur subunit: SdhB.

## Other genes on the map
* Cyt-c1 (123673533): ubiquinol-cytochrome c reductase cytochrome c1 subunit [K00413]
* UQCR-C2 (123674039): ubiquinol-cytochrome c reductase core subunit 2 [K00415]
* UQCR-11 (123675568): ubiquinol-cytochrome c reductase subunit 6 [K00416]
* 123674597: cytochrome b-c1 complex subunit 7-like [K00417]
* UQCR-Q (123685256): ubiquinol-cytochrome c reductase subunit 8 [K00418]
* ATPsynE (123671576): F-type H+-transporting ATPase subunit e [K02129]
* ATPsynF (123682154): F-type H+-transporting ATPase subunit f [K02130]
* ATPsynCF6 (123670729): F-type H+-transporting ATPase subunit 6 [K02131]
* blw (123678524): F-type H+-transporting ATPase subunit alpha [K02132]
* ATPsynbeta (123675117): ATP synthase subunit beta, mitochondrial [K02133; EC 7.1.2.2]
* 123680466: ATP synthase subunit beta, mitochondrial-like [K02133; EC 7.1.2.2]
* ATPsyndelta (123678503): F-type H+-transporting ATPase subunit delta [K02134]
* ATPsyngamma (123688712): F-type H+-transporting ATPase subunit gamma [K02136]
* ATPsynO (123675922): F-type H+-transporting ATPase subunit O [K02137]
* 123671228: ATP synthase subunit d, mitochondrial-like [K02138]
* 123672331: ATP synthase subunit d, mitochondrial-like [K02138]
* ATPsynG (123685038): F-type H+-transporting ATPase subunit g [K02140]
* VhaSFD (123683243): V-type H+-transporting ATPase subunit H [K02144]
* 123684144: V-type H+-transporting ATPase subunit A [K02145; EC 7.1.2.2]
* VhaAC39-1 (123678109): V-type H+-transporting ATPase subunit d [K02146]
* Vha55 (123679872): V-type H+-transporting ATPase subunit B [K02147]
* Vha44 (123671456): V-type H+-transporting ATPase subunit C [K02148]
* 123685029: V-type H+-transporting ATPase subunit D [K02149]
* Vha26 (123674149): V-type H+-transporting ATPase subunit E [K02150]
* 123678964: V-type proton ATPase subunit F-like [K02151]
* 123674576: V-type proton ATPase subunit G-like isoform X1 [K02152]
* Vha100-2 (123674951): V-type proton ATPase 116 kDa subunit a1 [K02154]
* Vha16-1 (123670715): V-type H+-transporting ATPase 16kDa proteolipid subunit [K02155]
* Cox10 (123679871): heme o synthase [K02257; EC 2.5.1.141]
* Cox11 (123673540): cytochrome c oxidase assembly protein subunit 11 [K02258]
* 123676788: heme a synthase [K02259; EC 1.17.99.9]
* Cox17 (123681804): cytochrome c oxidase assembly protein subunit 17 [K02260]
* 123685606: cytochrome c oxidase subunit 5A, mitochondrial-like [K02264]
* 123688671: cytochrome c oxidase subunit 5b [K02265]
* cype (123688860): cytochrome c oxidase subunit 6c [K02268]
* COX7AL (123688758): cytochrome c oxidase subunit 7a [K02270]
* ND-18 (123683010): NADH dehydrogenase (ubiquinone) Fe-S protein 4 [K03937]
* ND-13A (123679328): NADH dehydrogenase (ubiquinone) Fe-S protein 6 [K03939]
* ND-B8 (123677910): NADH dehydrogenase (ubiquinone) 1 alpha subcomplex subunit 2 [K03946]
* 123688858: cytochrome c oxidase subunit NDUFA4-like [K03948]
* ND-B14 (123679817): NADH dehydrogenase (ubiquinone) 1 alpha subcomplex subunit 6 [K03950]
* ND-19 (123671759): NADH dehydrogenase (ubiquinone) 1 alpha subcomplex subunit 8 [K03952]
* ND-39 (123683773): NADH dehydrogenase (ubiquinone) 1 alpha subcomplex subunit 9 [K03953]
* ND-42 (123684438): NADH dehydrogenase (ubiquinone) 1 alpha subcomplex subunit 10 [K03954]
* ND-ACP (123683454): NADH dehydrogenase (ubiquinone) 1 alpha/beta subcomplex 1, acyl-carrier protein [K03955]
* ND-B14.7 (123675263): NADH dehydrogenase (ubiquinone) 1 alpha subcomplex subunit 11 [K03956]
* 123675519: NADH dehydrogenase (ubiquinone) 1 beta subcomplex subunit 2 [K03958]
* ND-B15 (123675994): NADH dehydrogenase (ubiquinone) 1 beta subcomplex subunit 4 [K03960]
* ND-SGDH (123676928): NADH dehydrogenase (ubiquinone) 1 beta subcomplex subunit 5 [K03961]
* ND-B17 (123679695): NADH dehydrogenase (ubiquinone) 1 beta subcomplex subunit 6 [K03962]
* ND-B18 (123680734): NADH dehydrogenase (ubiquinone) 1 beta subcomplex subunit 7 [K03963]
* ND-ASHI (123681403): NADH dehydrogenase (ubiquinone) 1 beta subcomplex subunit 8 [K03964]
* ND-B22 (123671079): NADH dehydrogenase (ubiquinone) 1 beta subcomplex subunit 9 [K03965]
* ND-PDSW (123681817): NADH dehydrogenase (ubiquinone) 1 beta subcomplex subunit 10 [K03966]
* ND-B14.5B (123684883): NADH dehydrogenase (ubiquinone) 1 subunit C2 [K03968]
* NP15.6 (123680932): NADH dehydrogenase (ubiquinone) 1 beta subcomplex subunit 11 [K11351]
* ND-B16.6 (123675877): NADH dehydrogenase (ubiquinone) 1 alpha subcomplex subunit 13 [K11353]
* Nurf-38 (123676355): nucleosome-remodeling factor 38 kDa subunit [K11726; EC 3.6.1.1]

The pathway described above: Oxidative phosphorylation - Harmonia axyridis (harlequin ladybird)
KEGG pathway haxr00190
Class: Metabolism > Energy metabolism

## Modules complete in this genome
* V-type ATPase, eukaryotes (M00160)
